Organism: Homo sapiens
Modification: phosphorylation
Evidence: text mining, prediction, high-throughput screens or automatic expansion of pathway diagrams; not curated as such by hand; the effect may be indirect

Proteins and sites reported downstream:
BECN1: Ser15 [REACH; PMID 30546041]; Thr119 [REACH, Sparser; PMID 30546041]
KDR: Tyr1175 [REACH; PMID 19273721]
MAP2K1: Ser218 [REACH; PMID 25794709]; Ser222 [REACH; PMID 25794709]
PTK2: Tyr397 [REACH; PMID 24608434]; Tyr861 [REACH; PMID 24608434]

Upstream protein: GIT1
Protein name: ARF GTPase-activating protein GIT1